Response to cold temperature

Organism: Physcomitrella patens
Source: Plant Reactome R-PPA-8879007; GO: response to cold (GO:0009409)

Inferred computationally, by protein orthology, from the curated rice pathway; names of forms and residue numbers follow that pathway's proteins.

Part of: Responses to stimuli: abiotic stimuli and stresses

Steps (the source gives no order):

1. expression of ICE1 homolog
Outputs: Homologues of ICE1
Compartment: nucleoplasm
Where:
  Homologues of ICE1 = any of LOC112285597, LOC112287800, LOC112292197, LOC112277041

2. expression of LOS2 homolog
Outputs: Homologues of LOS2 homolog
Compartment: nucleoplasm
Where:
  Homologues of LOS2 homolog = any of LOS2 homolog (Pp3c13_5060), LOS2 homolog (LOC112279595), LOS2 homolog (LOC112280227)

Members (7): LOC112277041, LOC112279595, LOC112280227, LOC112285597, LOC112287800, LOC112292197, Pp3c13_5060